MapMan bin: Phytohormone action > signalling peptides > CRP (cysteine-rich-peptide) category > RALF/RALFL-peptide activity > RALF/RALFL-precursor polypeptide
Species: Aquilegia oxysepala
Database: MapMan bin assignment (PLAZA 5.0)
Identifier: 11.10.2.4.1
Parent bin: Phytohormone action > signalling peptides > CRP (cysteine-rich-peptide) category > RALF/RALFL-peptide activity

Genes assigned to this bin (9):
Aqoxy1G04148, Aqoxy1G04147, Aqoxy1G03851, Aqoxy1G02379, Aqoxy2G03917, Aqoxy2G03923, Aqoxy5G00719, Aqoxy5G01213, Aqoxy2G02986
